Organism: Brachybacterium phenoliresistens. Proteins placed by automatic annotation (unreviewed entries).

Other members. Genes: BF93_15095 (Z9JU61)

Pathway: phytoene biosynthesis (carotenoid biosynthesis) in Brachybacterium phenoliresistens.
